A KEGG organism pathway
Organism: Ammonicoccus fulvus (Prokaryotes > Bacteria > Actinomycetota > Ammonicoccus)
The steps and any description are KEGG's general ones. This genome's genes are matched to them by orthology.

[Reaction sequence 1]
(1) Pyruvate + Thiamin diphosphate => 2-(alpha-Hydroxyethyl)thiamine diphosphate. Pyruvate + Thiamin diphosphate <=> 2-(alpha-Hydroxyethyl)thiamine diphosphate + CO2 (R00014, EC 1.2.4.1). Catalysed by pyruvate dehydrogenase E1 component: aceE (AADG42_12990).
(2) 2-(alpha-Hydroxyethyl)thiamine diphosphate + Enzyme N6-(lipoyl)lysine <=> [Dihydrolipoyllysine-residue acetyltransferase] S-acetyldihydrolipoyllysine + Thiamin diphosphate (R03270, EC 1.2.4.1). Catalysed by pyruvate dehydrogenase E1 component: aceE.
(3) [Dihydrolipoyllysine-residue acetyltransferase] S-acetyldihydrolipoyllysine => Acetyl-CoA + Enzyme N6-(dihydrolipoyl)lysine. Acetyl-CoA + Enzyme N6-(dihydrolipoyl)lysine <=> CoA + [Dihydrolipoyllysine-residue acetyltransferase] S-acetyldihydrolipoyllysine (R02569, EC 2.3.1.12). Catalysed by pyruvate dehydrogenase E2 component (dihydrolipoyllysine-residue acetyltransferase): sucB (AADG42_14160), sucB (AADG42_16040).
  Alternative to steps 1-3: Pyruvate => Acetyl-CoA. Pyruvate + CoA + NAD+ <=> Acetyl-CoA + CO2 + NADH + H+ (R00209, EC 1.2.1.104). Catalysed by pyruvate dehydrogenase E1 component: aceE; dihydrolipoyl dehydrogenase: lpdA (AADG42_10385), lpdA (AADG42_16035); pyruvate dehydrogenase E2 component (dihydrolipoyllysine-residue acetyltransferase): sucB. Alternatively: 2 Reduced ferredoxin + Acetyl-CoA + CO2 + 2 H+ <=> 2 Oxidized ferredoxin + Pyruvate + CoA (R01196, EC 1.2.7.1). Catalysed by pyruvate-ferredoxin/flavodoxin oxidoreductase: nifJ (AADG42_05435). Alternatively: Pyruvate + CoA + Oxidized flavodoxin <=> Acetyl-CoA + CO2 + Reduced flavodoxin (R10866, EC 1.2.8.1). Catalysed by pyruvate-ferredoxin/flavodoxin oxidoreductase: nifJ.
(4) Enzyme N6-(dihydrolipoyl)lysine <=> Enzyme N6-(lipoyl)lysine. Enzyme N6-(dihydrolipoyl)lysine + NAD+ <=> Enzyme N6-(lipoyl)lysine + NADH + H+ (R07618, EC 1.8.1.4). Catalysed by dihydrolipoyl dehydrogenase: lpdA.

[Reaction sequence 2]
(1) Octanoyl-[acp] => [Lipoyl-carrier protein E2]-N6-octanoyl-L-lysine. Octanoyl-[acp] + Lipoyl-carrier protein E2 <=> [Lipoyl-carrier protein E2]-N6-octanoyl-L-lysine + Acyl-carrier protein (R12427, EC 2.3.1.181). Catalysed by lipoyl(octanoyl) transferase: lipB (AADG42_14165).
(2) [Lipoyl-carrier protein E2]-N6-octanoyl-L-lysine => Enzyme N6-(dihydrolipoyl)lysine. [Lipoyl-carrier protein E2]-N6-octanoyl-L-lysine + [Fe-S] cluster scaffold protein carrying a [4Fe-4S]2+ cluster + 2 S-Adenosyl-L-methionine + 2 Reduced [2Fe-2S] ferredoxin + 8 H+ <=> Enzyme N6-(dihydrolipoyl)lysine + [Fe-S] cluster scaffold protein + 2 Hydrogen sulfide + 4 Fe2+ + 2 L-Methionine + 2 5'-Deoxyadenosine + 2 Oxidized [2Fe-2S] ferredoxin (R12423, EC 2.8.1.8). Catalysed by lipoyl synthase: lipA (AADG42_14180).
(3) From the substrate of step 1: Octanoyl-[acp] => [Glycine cleavage system H]-N6-octanoyl-L-lysine. Octanoyl-[acp] + Glycine cleavage system H <=> [Glycine cleavage system H]-N6-octanoyl-L-lysine + Acyl-carrier protein (R12428, EC 2.3.1.181). Catalysed by lipoyl(octanoyl) transferase: lipB.
(4) [Glycine cleavage system H]-N6-octanoyl-L-lysine => Dihydrolipoylprotein. [Glycine cleavage system H]-N6-octanoyl-L-lysine + [Fe-S] cluster scaffold protein carrying a [4Fe-4S]2+ cluster + 2 S-Adenosyl-L-methionine + 2 Reduced [2Fe-2S] ferredoxin + 8 H+ <=> Dihydrolipoylprotein + [Fe-S] cluster scaffold protein + 2 Hydrogen sulfide + 4 Fe2+ + 2 L-Methionine + 2 5'-Deoxyadenosine + 2 Oxidized [2Fe-2S] ferredoxin (R12424, EC 2.8.1.8). Catalysed by lipoyl synthase: lipA.

[Reaction sequence 3]
(1) Glycine + Lipoylprotein <=> [Protein]-S8-aminomethyldihydrolipoyllysine + CO2 (R03425, EC 1.4.4.2). Catalysed by glycine cleavage system P protein (glycine dehydrogenase): gcvP (AADG42_11050).
(2) [Protein]-S8-aminomethyldihydrolipoyllysine + Tetrahydrofolate <=> Dihydrolipoylprotein + 5,10-Methylenetetrahydrofolate + Ammonia (R04125, EC 2.1.2.10). Catalysed by glycine cleavage system T protein (aminomethyltransferase): gcvT (AADG42_14130).
(3) Dihydrolipoylprotein <=> Lipoylprotein. Dihydrolipoylprotein + NAD+ <=> Lipoylprotein + NADH + H+ (R03815, EC 1.8.1.4). Catalysed by dihydrolipoyl dehydrogenase: lpdA.
(4) From the substrate of step 2: Glycine + Tetrahydrofolate => Ammonia + 5,10-Methylenetetrahydrofolate. Glycine + Tetrahydrofolate + NAD+ <=> 5,10-Methylenetetrahydrofolate + Ammonia + CO2 + NADH + H+ (R01221, EC 1.4.1.27). Catalysed by glycine cleavage system P protein (glycine dehydrogenase): gcvP; dihydrolipoyl dehydrogenase: lpdA; glycine cleavage system T protein (aminomethyltransferase): gcvT; glycine cleavage system H protein: gcvH (AADG42_11080).

[Further reactions]
  Links Enzyme N6-(dihydrolipoyl)lysine + 2-Methylpropanoyl-CoA and [Dihydrolipoyllysine-residue (2-methylpropanoyl)transferase] S-(2-methylpropanoyl)dihydrolipoyllysine. 2-Methylpropanoyl-CoA + Enzyme N6-(dihydrolipoyl)lysine <=> CoA + [Dihydrolipoyllysine-residue (2-methylpropanoyl)transferase] S-(2-methylpropanoyl)dihydrolipoyllysine (R02662, EC 2.3.1.168). Catalysed by 2-oxoisovalerate dehydrogenase E2 component (dihydrolipoyl transacylase): AADG42_00110, AADG42_12920.
  Links Enzyme N6-(dihydrolipoyl)lysine + (S)-2-Methylbutanoyl-CoA and [Dihydrolipoyllysine-residue (2-methylpropanoyl)transferase] S-(2-methylbutanoyl)dihydrolipoyllysine. (S)-2-Methylbutanoyl-CoA + Enzyme N6-(dihydrolipoyl)lysine <=> CoA + [Dihydrolipoyllysine-residue (2-methylpropanoyl)transferase] S-(2-methylbutanoyl)dihydrolipoyllysine (R03174, EC 2.3.1.168). Catalysed by 2-oxoisovalerate dehydrogenase E2 component (dihydrolipoyl transacylase): AADG42_00110, AADG42_12920.
  Links Enzyme N6-(dihydrolipoyl)lysine + 3-Methylbutanoyl-CoA and [Dihydrolipoyllysine-residue (2-methylpropanoyl)transferase] S-(3-methylbutanoyl)dihydrolipoyllysine. 3-Methylbutanoyl-CoA + Enzyme N6-(dihydrolipoyl)lysine <=> CoA + [Dihydrolipoyllysine-residue (2-methylpropanoyl)transferase] S-(3-methylbutanoyl)dihydrolipoyllysine (R04097, EC 2.3.1.168). Catalysed by 2-oxoisovalerate dehydrogenase E2 component (dihydrolipoyl transacylase): AADG42_00110, AADG42_12920.
  2-Oxoglutarate + Thiamin diphosphate => 3-Carboxy-1-hydroxypropyl-ThPP. 2-Oxoglutarate + Thiamin diphosphate <=> 3-Carboxy-1-hydroxypropyl-ThPP + CO2 (R00621, EC 1.2.4.2). Catalysed by multifunctional 2-oxoglutarate metabolism enzyme: AADG42_08485.
  3-Carboxy-1-hydroxypropyl-ThPP + Enzyme N6-(lipoyl)lysine <=> [Dihydrolipoyllysine-residue succinyltransferase] S-succinyldihydrolipoyllysine + Thiamin diphosphate (R03316, EC 1.2.4.2). Catalysed by multifunctional 2-oxoglutarate metabolism enzyme: AADG42_08485.
  Links Thiamin diphosphate + 3-Methyl-2-oxobutanoic acid and 2-Methyl-1-hydroxypropyl-ThPP. 3-Methyl-2-oxobutanoic acid + Thiamin diphosphate <=> 2-Methyl-1-hydroxypropyl-ThPP + CO2 (R07599, EC 1.2.4.4). Catalysed by 2-oxoisovalerate dehydrogenase E1 component subunit alpha: AADG42_00100, AADG42_12930; 2-oxoisovalerate dehydrogenase E1 component subunit beta: AADG42_00105, AADG42_12925.
  Links 2-Methyl-1-hydroxypropyl-ThPP + Enzyme N6-(lipoyl)lysine and Thiamin diphosphate + [Dihydrolipoyllysine-residue (2-methylpropanoyl)transferase] S-(2-methylpropanoyl)dihydrolipoyllysine. 2-Methyl-1-hydroxypropyl-ThPP + Enzyme N6-(lipoyl)lysine <=> [Dihydrolipoyllysine-residue (2-methylpropanoyl)transferase] S-(2-methylpropanoyl)dihydrolipoyllysine + Thiamin diphosphate (R07600, EC 1.2.4.4). Catalysed by 2-oxoisovalerate dehydrogenase E1 component subunit alpha: AADG42_00100, AADG42_12930; 2-oxoisovalerate dehydrogenase E1 component subunit beta: AADG42_00105, AADG42_12925.
  Links Thiamin diphosphate + 4-Methyl-2-oxopentanoate and 3-Methyl-1-hydroxybutyl-ThPP. 4-Methyl-2-oxopentanoate + Thiamin diphosphate <=> 3-Methyl-1-hydroxybutyl-ThPP + CO2 (R07601, EC 1.2.4.4). Catalysed by 2-oxoisovalerate dehydrogenase E1 component subunit alpha: AADG42_00100, AADG42_12930; 2-oxoisovalerate dehydrogenase E1 component subunit beta: AADG42_00105, AADG42_12925.
  Links 3-Methyl-1-hydroxybutyl-ThPP + Enzyme N6-(lipoyl)lysine and Thiamin diphosphate + [Dihydrolipoyllysine-residue (2-methylpropanoyl)transferase] S-(3-methylbutanoyl)dihydrolipoyllysine. 3-Methyl-1-hydroxybutyl-ThPP + Enzyme N6-(lipoyl)lysine <=> [Dihydrolipoyllysine-residue (2-methylpropanoyl)transferase] S-(3-methylbutanoyl)dihydrolipoyllysine + Thiamin diphosphate (R07602, EC 1.2.4.4). Catalysed by 2-oxoisovalerate dehydrogenase E1 component subunit alpha: AADG42_00100, AADG42_12930; 2-oxoisovalerate dehydrogenase E1 component subunit beta: AADG42_00105, AADG42_12925.
  Links Thiamin diphosphate + (S)-3-Methyl-2-oxopentanoic acid and 2-Methyl-1-hydroxybutyl-ThPP. (S)-3-Methyl-2-oxopentanoic acid + Thiamin diphosphate <=> 2-Methyl-1-hydroxybutyl-ThPP + CO2 (R07603, EC 1.2.4.4). Catalysed by 2-oxoisovalerate dehydrogenase E1 component subunit alpha: AADG42_00100, AADG42_12930; 2-oxoisovalerate dehydrogenase E1 component subunit beta: AADG42_00105, AADG42_12925.
  Links 2-Methyl-1-hydroxybutyl-ThPP + Enzyme N6-(lipoyl)lysine and Thiamin diphosphate + [Dihydrolipoyllysine-residue (2-methylpropanoyl)transferase] S-(2-methylbutanoyl)dihydrolipoyllysine. 2-Methyl-1-hydroxybutyl-ThPP + Enzyme N6-(lipoyl)lysine <=> [Dihydrolipoyllysine-residue (2-methylpropanoyl)transferase] S-(2-methylbutanoyl)dihydrolipoyllysine + Thiamin diphosphate (R07604, EC 1.2.4.4). Catalysed by 2-oxoisovalerate dehydrogenase E1 component subunit alpha: AADG42_00100, AADG42_12930; 2-oxoisovalerate dehydrogenase E1 component subunit beta: AADG42_00105, AADG42_12925.
  [Dihydrolipoyllysine-residue succinyltransferase] S-succinyldihydrolipoyllysine => Succinyl-CoA + Enzyme N6-(dihydrolipoyl)lysine. Succinyl-CoA + Enzyme N6-(dihydrolipoyl)lysine <=> CoA + [Dihydrolipoyllysine-residue succinyltransferase] S-succinyldihydrolipoyllysine (R02570, EC 2.3.1.61). Catalysed by multifunctional 2-oxoglutarate metabolism enzyme: AADG42_08485.

This pathway is Lipoic acid metabolism - Ammonicoccus fulvus.
KEGG pathway afuv00785
Class: Metabolism > Metabolism of cofactors and vitamins

[Modules complete in this genome]
  Glycine cleavage system (M00621)
  Pyruvate oxidation, pyruvate => acetyl-CoA (M00307)
  Lipoic acid biosynthesis, plants and bacteria, octanoyl-ACP => dihydrolipoyl-E2/H (M00881)
